PpGpp biosynthesis in Thiohalorhabdus denitrificans

Class: Purine metabolism. Proteins placed by automatic annotation (unreviewed entries).

Sub-pathway: ppGpp from GDP
Step 1 of 1: guanosine-3',5'-bis(diphosphate) 3'-diphosphatase (EC 3.1.7.2). Genes: SAMN05661077_0377 (A0A0P9E9Q2)
  guanosine 3',5'-bis(diphosphate) + H2O = GDP + diphosphate + H(+) [RHEA:14253]
